# Chromatin organisation > post-translational histone modification > histone deacetylation > HD1 histone deacetylase family > class-II histone deacetylase

Organism: Musa acuminata
Source: MapMan bin assignment (PLAZA 5.0)

Genes assigned to this bin (5):
Ma00_g01480, Ma01_g07960, Ma04_g03390, Ma06_g20820, Ma08_g20720

Identifier: 12.3.2.1.2
Parent bin: Chromatin organisation > post-translational histone modification > histone deacetylation > HD1 histone deacetylase family
